Secondary metabolism > phenolics > coumarin biosynthesis
Avicennia marina, MapMan bin assignment (PLAZA 5.0)

Identifier: 9.2.3
Parent bin: Secondary metabolism > phenolics
Child terms with annotated genes: Secondary metabolism > phenolics > coumarin biosynthesis > coumarin synthase (COSY) (1)

Secondary metabolism > phenolics > coumarin biosynthesis > coumarin synthase (COSY) (1):
MSTRG.18869
